Heme O biosynthesis in Brevundimonas aurantiaca

Class: Porphyrin-containing compound metabolism. Proteins placed by automatic annotation (unreviewed entries).

Sub-pathway: heme O from protoheme
Step 1 of 1: heme o synthase (EC 2.5.1.141). Genes: ctaB (GGQ93_000578, A0A7W9C5A2)
  heme b + (2E,6E)-farnesyl diphosphate + H2O = Fe(II)-heme o + diphosphate [RHEA:28070]
